One subsystem of EMBL GEMs Streptococcus merionis DSM 19192, a genome-scale metabolic model of Streptococcus merionis DSM 19192: 6 reactions and 7 genes.
The model file names no subsystems; reactions are grouped by the subsystem or pathway that their identifiers have in BiGG, VMH, KEGG or MetaCyc, so a group may be only a fragment of its pathway.

1. Alanine racemase, EC 5.1.1.1
   L-Alanine <=> D-Alanine  (cytosol)
   Genes: WP_018373149.1

2. L-alanine transaminase, EC 2.6.1.2
   2-Oxoglutarate + L-Alanine <=> L-Glutamate + Pyruvate  (cytosol)
   Genes: WP_018373081.1

3. Aspartate transaminase, EC 2.6.1.1
   2-Oxoglutarate + L-Aspartate <=> L-Glutamate + Oxaloacetate  (cytosol)
   Genes: WP_018373081.1 or WP_018373474.1 or WP_018374397.1

4. L-asparaginase, EC 3.5.1.38
   L-Asparagine + H2O => L-Aspartate + Ammonium  (cytosol)
   Genes: WP_018373156.1

5. Asparagine synthase (glutamine-hydrolysing), EC 6.3.5.4
   L-Aspartate + ATP + L-Glutamine + H2O => AMP + L-Asparagine + L-Glutamate + H+ + Diphosphate  (cytosol)
   Genes: WP_018374717.1

6. Asparagine synthetase, EC 6.3.1.1
   L-Aspartate + ATP + Ammonium => AMP + L-Asparagine + H+ + Diphosphate  (cytosol)
   Genes: WP_018372971.1

Subsystem: Alanine and Aspartate Metabolism